L-proline biosynthesis in Salana multivorans

Class: Amino-acid biosynthesis. Proteins placed by automatic annotation (unreviewed entries).

Sub-pathway: L-glutamate 5-semialdehyde from L-glutamate
Step 1 of 2: glutamate 5-kinase (EC 2.7.2.11). Genes: proB (EDD28_2556, A0A3N2D047)
  L-glutamate + ATP = L-glutamyl 5-phosphate + ADP [RHEA:14877]

Sub-pathway: L-proline from L-glutamate 5-semialdehyde
Step 1 of 1: pyrroline-5-carboxylate reductase (EC 1.5.1.2). Genes: proC (EDD28_1913, A0A3N2DC04)
  L-proline + NAD(+) = (S)-1-pyrroline-5-carboxylate + NADH + 2 H(+) [RHEA:14105]
  L-proline + NADP(+) = (S)-1-pyrroline-5-carboxylate + NADPH + 2 H(+) [RHEA:14109]

Not placed at a step:
Other members. Genes: EDD28_0854 (A0A3N2D9A8)
